1-deoxy-D-xylulose 5-phosphate biosynthesis in Hoylesella timonensis CRIS 5C-B1

Class: Metabolic intermediate biosynthesis. Proteins placed by automatic annotation (unreviewed entries).

Sub-pathway: 1-deoxy-D-xylulose 5-phosphate from D-glyceraldehyde 3-phosphate and pyruvate
Step 1 of 1: 1-deoxy-D-xylulose-5-phosphate synthase (EC 2.2.1.7). Genes: dxs (HMPREF9019_1729, D1VYM6)
  D-glyceraldehyde 3-phosphate + pyruvate + H(+) = 1-deoxy-D-xylulose 5-phosphate + CO2 [RHEA:12605]
